Other glycan degradation - Erysipelothrix inopinata
KEGG pathway eio00511
Organism: Erysipelothrix inopinata (Prokaryotes > Bacteria > other Bacillota > Erysipelothrix)
Projected from a reference pathway through KEGG orthologs, so not all of it need apply to this organism.
Class: Metabolism > Glycan biosynthesis and metabolism

Genes
- H9L01_06555: glycoside hydrolase family 2 protein [K01190; EC 3.2.1.23]
- H9L01_01205: family 20 glycosylhydrolase [K12373; EC 3.2.1.52]
- H9L01_01155: alpha-mannosidase [K01191; EC 3.2.1.24]
